# Pinene, camphor and geraniol degradation - Flavobacterium humidisoli
KEGG pathway fhu00907
Organism: Flavobacterium humidisoli (Prokaryotes > Bacteria > Bacteroidota > Flavobacterium)
Derived from the reference map by orthology, which does not show that the pathway is active here.
Class: Metabolism > Metabolism of terpenoids and polyketides

Reactions:
3-Hydroxy-3-(4-methylpent-3-en-1-yl)glutaryl-CoA => 7-Methyl-3-oxo-6-octenoyl-CoA. 3-Hydroxy-3-(4-methylpent-3-en-1-yl)glutaryl-CoA <=> 7-Methyl-3-oxo-6-octenoyl-CoA + Acetate (R08090, EC 4.1.3.4). Catalysed by hydroxymethylglutaryl-CoA lyase: M0M44_12570.
7-Methyl-3-oxo-6-octenoyl-CoA => 5-Methylhex-4-enoyl-CoA. 7-Methyl-3-oxo-6-octenoyl-CoA + CoA <=> 5-Methylhex-4-enoyl-CoA + Acetyl-CoA (R08091, EC 2.3.1.16). Catalysed by acetyl-CoA acyltransferase: M0M44_22110.
5-Methyl-3-oxo-4-hexenoyl-CoA => 3-Methylcrotonyl-CoA. 5-Methyl-3-oxo-4-hexenoyl-CoA + CoA <=> 3-Methylcrotonyl-CoA + Acetyl-CoA (R08095, EC 2.3.1.16). Catalysed by acetyl-CoA acyltransferase: M0M44_22110.
